Threonine biosynthesis in Anaerocolumna cellulosilytica SN021

Genome GCF_014218335.1 (Clostridia); 2 of 3 orthologous groups present.

- SrkA, Homoserine kinase (COG2334; EC 2.7.1.39): acsn021_RS07450 (WP_184093538.1, 300 aa), acsn021_RS08160 (WP_184094387.1, 338 aa), acsn021_RS10040 (WP_184093326.1, 300 aa), acsn021_RS10120 (WP_184093313.1, 319 aa), acsn021_RS11115 (WP_184089532.1, 240 aa), acsn021_RS18460 (WP_184091703.1, 337 aa), acsn021_RS18475 (WP_197978581.1, 340 aa)
- ThrC, Threonine synthase (COG0498; EC 4.2.3.1): acsn021_RS04740 (WP_184090433.1, 494 aa)
Not found in this genome: ThrB (COG0083)
